Organism: Davidia involucrata
Source: MapMan bin assignment (PLAZA 5.0)

Component Pam16 (3):
Dinv13719, Dinv22671, Dinv44224

Component Pam18 (3):
Dinv25430, Dinv31350, Dinv37259

Component Tim44 (2):
Dinv34629 Dinv22405

Component Tim17 (3):
Dinv23395, Dinv36685, Dinv41668

Component Tim23 (3):
Dinv17772, Dinv04005, Dinv37890

Component Tim21 (2):
Dinv43641, Dinv44079

Phosphatase component Tim50 (2):
Dinv10323, Dinv40846

Component B14-7 (1):
Dinv14277

MapMan bin: Protein translocation > mitochondrion > inner mitochondrion membrane TIM translocation system
Identifier: 23.2.3
Parent bin: Protein translocation > mitochondrion
Child terms with annotated genes: Protein translocation > mitochondrion > inner mitochondrion membrane TIM translocation system > component Pam16 (3); Protein translocation > mitochondrion > inner mitochondrion membrane TIM translocation system > component Pam18 (3); Protein translocation > mitochondrion > inner mitochondrion membrane TIM translocation system > component Tim44 (2); Protein translocation > mitochondrion > inner mitochondrion membrane TIM translocation system > component Tim17 (3); Protein translocation > mitochondrion > inner mitochondrion membrane TIM translocation system > component Tim23 (3); Protein translocation > mitochondrion > inner mitochondrion membrane TIM translocation system > component Tim21 (2); Protein translocation > mitochondrion > inner mitochondrion membrane TIM translocation system > phosphatase component Tim50 (2); Protein translocation > mitochondrion > inner mitochondrion membrane TIM translocation system > component B14-7 (1)
